Pathway: Fructose and mannose metabolism - Fervidobacterium nodosum
KEGG pathway fno00051
Organism: Fervidobacterium nodosum (Prokaryotes > Bacteria > Thermotogota > Fervidobacterium)
Derived from the reference map by orthology, which does not show that the pathway is active here.
Class: Metabolism > Carbohydrate metabolism

[GDP-Man biosynthesis, Fru-6P => GDP-Man (module M01000, complete in this genome)]
Step 1: D-Fructose 6-phosphate <=> D-Mannose 6-phosphate. D-Mannose 6-phosphate <=> D-Fructose 6-phosphate (R00772, EC 5.3.1.8). Catalysed by mannose-6-phosphate isomerase: Fnod_0882.
Step 2: D-Mannose 6-phosphate <=> D-Mannose 1-phosphate (R01818, EC 5.4.2.8). Catalysed by phosphomannomutase: Fnod_0486.
Step 3: D-Mannose 1-phosphate => GDP-mannose. GTP + D-Mannose 1-phosphate <=> Diphosphate + GDP-mannose (R00885, EC 2.7.7.13). Catalysed by mannose-1-phosphate guanylyltransferase: Fnod_0559.

[Further reactions]
D-Fructose 6-phosphate => D-Fructose 1,6-bisphosphate. ATP + D-Fructose 6-phosphate <=> ADP + D-Fructose 1,6-bisphosphate (R00756, EC 2.7.1.11). Catalysed by 6-phosphofructokinase 1: Fnod_1661; 6-phosphofructokinase 2: Fnod_1351; ATP-dependent phosphofructokinase / diphosphate-dependent phosphofructokinase: Fnod_1550, Fnod_1343.
D-Fructose 6-phosphate <=> D-Fructose 1,6-bisphosphate. Diphosphate + D-Fructose 6-phosphate <=> Orthophosphate + D-Fructose 1,6-bisphosphate (R00764, EC 2.7.1.90). Catalysed by ATP-dependent phosphofructokinase / diphosphate-dependent phosphofructokinase: Fnod_1550, Fnod_1343.
D-Fructose 1,6-bisphosphate <=> D-Glyceraldehyde 3-phosphate. D-Fructose 1,6-bisphosphate <=> Glycerone phosphate + D-Glyceraldehyde 3-phosphate (R01068, EC 4.1.2.13). Catalysed by fructose-bisphosphate aldolase, class II: Fnod_0761.
D-Glyceraldehyde 3-phosphate <=> Glycerone phosphate (R01015, EC 5.3.1.1). Catalysed by triosephosphate isomerase (TIM): Fnod_0738.
D-Fructose 1-phosphate <=> Glycerone phosphate + D-Glyceraldehyde (R02568, EC 4.1.2.13). Catalysed by fructose-bisphosphate aldolase, class II: Fnod_0761.
D-Fructose 1-phosphate => D-Fructose 1,6-bisphosphate. ATP + D-Fructose 1-phosphate <=> ADP + D-Fructose 1,6-bisphosphate (R13203, EC 2.7.1.56). Catalysed by 1-phosphofructokinase: Fnod_0971.
L-Fuculose 1-phosphate => (S)-Lactaldehyde + Glycerone phosphate. L-Fuculose 1-phosphate <=> Glycerone phosphate + (S)-Lactaldehyde (R02262, EC 4.1.2.17). Catalysed by L-fuculose-phosphate aldolase: Fnod_0414.
D-Allose 6-phosphate <=> D-Allulose 6-phosphate (R09030, EC 5.3.1.6). Catalysed by ribose 5-phosphate isomerase B: Fnod_0790.

[Modules complete in this genome]
GDP-Man biosynthesis, Fru-6P => GDP-Man (M01000)
